Pathway: Pyrimidine metabolism - Borreliella yangtzensis
KEGG pathway byn00240
Organism: Borreliella yangtzensis (Prokaryotes > Bacteria > Spirochaetota > Borreliella)
Projected from a reference pathway through KEGG orthologs, so not all of it need apply to this organism.
Class: Metabolism > Nucleotide metabolism

Pyrimidine ribonucleotide biosynthesis, UMP => UDP/UTP,CDP/CTP (module M00052, complete in this genome)
Step 1: UMP <=> UDP. ATP + UMP <=> ADP + UDP (R00158, EC 2.7.4.22). Catalysed by uridylate kinase: pyrH (QIA34_03405).
Step 2: UDP <=> UTP. ATP + UDP <=> ADP + UTP (R00156, EC 2.7.4.6). Catalysed by nucleoside-diphosphate kinase: QIA34_02885.
Step 3: UTP => CTP. ATP + UTP + Ammonia <=> ADP + Orthophosphate + CTP (R00571, EC 6.3.4.2). Catalysed by CTP synthase: pyrG (QIA34_03425). Alternatively: ATP + UTP + L-Glutamine + H2O <=> ADP + Orthophosphate + CTP + L-Glutamate (R00573, EC 6.3.4.2). Catalysed by CTP synthase: pyrG.
Step 4: CTP <=> CDP. ATP + CDP <=> ADP + CTP (R00570, EC 2.7.4.6). Catalysed by nucleoside-diphosphate kinase: QIA34_02885.

Further reactions
  dUDP <=> dUTP. ATP + dUDP <=> ADP + dUTP (R02331, EC 2.7.4.6). Catalysed by nucleoside-diphosphate kinase: QIA34_02885.
  dTMP => dTDP. ATP + dTMP <=> ADP + dTDP (R02094, EC 2.7.4.9). Catalysed by dTMP kinase: tmk (QIA34_04565).
  dTDP <=> dTTP. ATP + dTDP <=> ADP + dTTP (R02093, EC 2.7.4.6). Catalysed by nucleoside-diphosphate kinase: QIA34_02885.
  Uridine => UMP. ATP + Uridine <=> ADP + UMP (R00964, EC 2.7.1.48). Catalysed by uridine kinase: udk (QIA34_00640).
  Uridine => UMP. UTP + Uridine <=> UDP + UMP (R00967). Catalysed by uridine kinase: udk.
  Uridine => UMP. GTP + Uridine <=> GDP + UMP (R00968, EC 2.7.1.48). Catalysed by uridine kinase: udk.
  Uridine => UMP. ITP + Uridine <=> IDP + UMP (R00970). Catalysed by uridine kinase: udk.
  Uridine => UMP. dGTP + Uridine <=> dGDP + UMP (R01880). Catalysed by uridine kinase: udk.
  Uridine => UMP. dTTP + Uridine <=> dTDP + UMP (R02097). Catalysed by uridine kinase: udk.
  Uridine => UMP. dCTP + Uridine <=> dCDP + UMP (R02327). Catalysed by uridine kinase: udk.
  Uridine => UMP. dUTP + Uridine <=> dUDP + UMP (R02332). Catalysed by uridine kinase: udk.
  dUMP => dUDP. ATP + dUMP <=> ADP + dUDP (R02098, EC 2.7.4.9). Catalysed by dTMP kinase: tmk.
  Deoxyuridine => dUMP. ATP + Deoxyuridine <=> ADP + dUMP (R02099, EC 2.7.1.21). Catalysed by thymidine kinase: QIA34_04555.
  Thymidine => dTMP. ATP + Thymidine <=> ADP + dTMP (R01567, EC 2.7.1.21). Catalysed by thymidine kinase: QIA34_04555.
  Cytidine => CMP. ATP + Cytidine <=> ADP + CMP (R00513, EC 2.7.1.48). Catalysed by uridine kinase: udk.
  Cytidine => CMP. UTP + Cytidine <=> UDP + CMP (R00516). Catalysed by uridine kinase: udk.
  CMP <=> CDP. ATP + CMP <=> ADP + CDP (R00512, EC 2.7.4.25). Catalysed by CMP/dCMP kinase: cmk (QIA34_01195), cmk (QIA34_04695).
  dCDP <=> dCTP. ATP + dCDP <=> ADP + dCTP (R02326, EC 2.7.4.6). Catalysed by nucleoside-diphosphate kinase: QIA34_02885.
  dCMP <=> dCDP. ATP + dCMP <=> ADP + dCDP (R01665, EC 2.7.4.25). Catalysed by CMP/dCMP kinase: cmk.
  2'-Deoxy-5-hydroxymethylcytidine-5'-diphosphate => 2'-Deoxy-5-hydroxymethylcytidine-5'-triphosphate. 2'-Deoxy-5-hydroxymethylcytidine-5'-diphosphate + ATP <=> 2'-Deoxy-5-hydroxymethylcytidine-5'-triphosphate + ADP (R00139, EC 2.7.4.6). Catalysed by nucleoside-diphosphate kinase: QIA34_02885.
  Deoxycytidine => Deoxyuridine. Deoxycytidine + H2O <=> Deoxyuridine + Ammonia (R02485, EC 3.5.4.5). Catalysed by cytidine deaminase: cdd (QIA34_03660).
  Cytidine => CMP. GTP + Cytidine <=> GDP + CMP (R00517, EC 2.7.1.48). Catalysed by uridine kinase: udk.
  Cytidine => CMP. dATP + Cytidine <=> dADP + CMP (R01548). Catalysed by uridine kinase: udk.
  Cytidine => Uridine. Cytidine + H2O <=> Uridine + Ammonia (R01878, EC 3.5.4.5). Catalysed by cytidine deaminase: cdd.
  Cytidine => CMP. dGTP + Cytidine <=> dGDP + CMP (R02091). Catalysed by uridine kinase: udk.
  Cytidine => CMP. dCTP + Cytidine <=> dCDP + CMP (R02371). Catalysed by uridine kinase: udk.
  Cytidine => CMP. dUTP + Cytidine <=> dUDP + CMP (R02372). Catalysed by uridine kinase: udk.
  2',3'-Cyclic UMP => 3'-UMP. 2',3'-Cyclic UMP + H2O <=> 3'-UMP (R03538, EC 3.1.4.16). Catalysed by 2',3'-cyclic-nucleotide 2'-phosphodiesterase: QIA34_03085.
  2',3'-Cyclic CMP => 3'-CMP. 2',3'-Cyclic CMP + H2O <=> 3'-CMP (R03929, EC 3.1.4.16). Catalysed by 2',3'-cyclic-nucleotide 2'-phosphodiesterase: QIA34_03085.

Modules complete in this genome
  Pyrimidine ribonucleotide biosynthesis, UMP => UDP/UTP,CDP/CTP (M00052)
